Pentose phosphate pathway in Methylobacillus flagellatus KT

Genome GCF_000013705.1 (Betaproteobacteria); 7 of 8 orthologous groups present.

- Zwf, Glucose-6-phosphate dehydrogenase (COG0364; EC 1.1.1.49): MFLA_RS04700 (WP_011479282.1, 492 aa)
  D-glucose 6-phosphate + NADP(+) = 6-phospho-D-glucono-1,5-lactone + NADPH + H(+)
- Pgl, 6-phosphogluconolactonase (COG0363; EC 3.1.1.31): MFLA_RS04710 (WP_011479284.1, 235 aa)
  6-phospho-D-glucono-1,5-lactone + H2O = 6-phospho-D-gluconate + H(+)
- Gnd, 6-phosphogluconate dehydrogenase (COG0362; EC 1.1.1.44): MFLA_RS13245 (WP_048811761.1, 503 aa)
  6-phospho-D-gluconate + NADP(+) = D-ribulose 5-phosphate + CO2 + NADPH
- Rpe, Ribulose-5-phosphate 3-epimerase (COG0036; EC 5.1.3.1): MFLA_RS12615 (WP_011480690.1, 232 aa)
  D-ribulose 5-phosphate = D-xylulose 5-phosphate
- RpiA, Ribose 5-phosphate isomerase A (COG0120; EC 5.3.1.6): MFLA_RS00680 (WP_011478497.1, 219 aa), MFLA_RS04925 (WP_011479327.1, 230 aa)
  aldehydo-D-ribose 5-phosphate = D-ribulose 5-phosphate
- TktA, Transketolase (COG0021; EC 2.2.1.1): MFLA_RS11485 (WP_011480470.1, 663 aa)
  D-sedoheptulose 7-phosphate + D-glyceraldehyde 3-phosphate = aldehydo-D-ribose 5-phosphate + D-xylulose 5-phosphate
- TalB, Transaldolase (COG0176; EC 2.2.1.2): MFLA_RS08480 (WP_011479877.1, 316 aa)
  D-sedoheptulose 7-phosphate + D-glyceraldehyde 3-phosphate = D-erythrose 4-phosphate + beta-D-fructose 6-phosphate
Not found in this genome: RpiB (COG0698)
